KBase model GCF_000304355.2: Alanine, aspartate and glutamate metabolism
Organism: Methanoculleus bourgensis MS2
9 reactions and 16 genes.
The model file names no subsystems; reactions are grouped by the subsystem or pathway that their identifiers have in BiGG, VMH, KEGG or MetaCyc, so a group may be only a fragment of its pathway.

1. L-Citrulline:L-aspartate ligase (AMP-forming) (rxn01434_c0), EC 6.3.4.5
   ATP + L-Aspartate + Citrulline <-> PPi + AMP + 2 H+ + L-Argininosuccinate  (cytosol)
   Genes: BN140_RS09635

2. 2-(Nomega-L-arginino)succinate arginine-lyase (fumarate-forming) (rxn00802_c0), EC 4.3.2.1
   L-Argininosuccinate <-> L-Arginine + Fumarate  (cytosol)
   Genes: argH

3. L-Aspartic acid:oxygen oxidoreductase (deaminating) (rxn00262_c0), EC 1.4.3.16, 1.4.3.2
   H2O + O2 + L-Aspartate -> NH3 + H2O2 + Oxaloacetate  (cytosol)

4. L-Aspartate:2-oxoglutarate aminotransferase (rxn00260_c0), EC 2.6.1.1
   2-Oxoglutarate + L-Aspartate <-> L-Glutamate + Oxaloacetate  (cytosol)
   Genes: BN140_RS05850 and BN140_RS00015 and BN140_RS07450 and BN140_RS11125 and hisC

5. L-glutamine:D-fructose-6-phosphate isomerase (deaminating) (rxn00555_c0), EC 2.6.1.16
   L-Glutamine + D-fructose-6-phosphate <-> L-Glutamate + D-Glucosamine phosphate  (cytosol)
   Genes: glmS

6. L-Glutamate:ammonia ligase (ADP-forming) (rxn00187_c0), EC 6.3.1.2
   ATP + NH3 + L-Glutamate -> ADP + Phosphate + L-Glutamine + H+  (cytosol)
   Genes: BN140_RS11970 and BN140_RS07790

7. L-aspartate:L-glutamine amido-ligase (AMP-forming) (rxn00416_c0), EC 6.3.5.4
   H2O + ATP + L-Aspartate + L-Glutamine -> PPi + AMP + L-Glutamate + 2 H+ + L-Asparagine  (cytosol)
   Genes: BN140_RS11640 and asnB

8. L-Glutamate:NADP+ oxidoreductase (transaminating) (rxn00085_c0), EC 1.4.1.13
   NADP + 2 L-Glutamate <-> NADPH + 2-Oxoglutarate + L-Glutamine + H+  (cytosol)
   Genes: gltA and BN140_RS01200 and BN140_RS07800

9. L-Glutamine amidohydrolase (rxn00189_c0), EC 3.5.1.2, 3.5.1.38, 6.3.5.4
   H2O + L-Glutamine -> NH3 + L-Glutamate  (cytosol)
   Genes: BN140_RS06555

Genes: BN140_RS11640, asnB, argH, glmS, BN140_RS11970, BN140_RS07790, BN140_RS06555, BN140_RS05850, BN140_RS00015, BN140_RS07450, BN140_RS11125, hisC, BN140_RS09635, gltA, BN140_RS01200, BN140_RS07800